Pathway: Biosynthesis of various plant secondary metabolites - Exiguobacterium alkaliphilum
KEGG pathway eap00999
Organism: Exiguobacterium alkaliphilum (Prokaryotes > Bacteria > Bacilli > Exiguobacterium)
The steps and any description are KEGG's general ones. This genome's genes are matched to them by orthology.
Class: Metabolism > Biosynthesis of other secondary metabolites

## Reactions
L-Methionine => S-Adenosyl-L-methionine. Orthophosphate + Diphosphate + S-Adenosyl-L-methionine <=> ATP + L-Methionine + H2O (R00177, EC 2.5.1.6). Catalysed by S-adenosylmethionine synthetase: metK (KB235_06735).
cis-beta-D-Glucosyl-2-hydroxycinnamate => cis-2-Hydroxycinnamate. cis-beta-D-Glucosyl-2-hydroxycinnamate + H2O <=> cis-2-Hydroxycinnamate + D-Glucose (R04998, EC 3.2.1.21). Catalysed by beta-glucosidase: KB235_01485.
3-Dehydroshikimate => 3,5-Dehydroshikimate. 3-Dehydroshikimate + NADP+ <=> 3,5-Dehydroshikimate + NADPH + H+ (R12885, EC 1.1.1.25). Catalysed by shikimate dehydrogenase: aroE (KB235_12775).
